L-asparagine biosynthesis in Sediminispirochaeta smaragdinae DSM 11293

Class: Amino-acid biosynthesis. Proteins placed by automatic annotation (unreviewed entries).

Sub-pathway: L-asparagine from L-aspartate (ammonia route)
Step 1 of 1: aspartate--ammonia ligase (EC 6.3.1.1). Genes: asnA (Spirs_1035, E1RCT8)
  L-aspartate + NH4(+) + ATP = L-asparagine + AMP + diphosphate + H(+) [RHEA:11372]
